L-histidine biosynthesis in Aneurinibacillus soli

Class: Amino-acid biosynthesis. Proteins placed by automatic annotation (unreviewed entries).

Sub-pathway: L-histidine from 5-phospho-alpha-D-ribose 1-diphosphate
Step 1 of 9: ATP phosphoribosyltransferase (EC 2.4.2.17). Genes: hisG (CB4_00735, A0A0U5AX84)
  1-(5-phospho-beta-D-ribosyl)-ATP + diphosphate = 5-phospho-alpha-D-ribose 1-diphosphate + ATP [RHEA:18473]
Step 3 of 9: phosphoribosyl-AMP cyclohydrolase (EC 3.5.4.19); phosphoribosyl-ATP diphosphatase (EC 3.6.1.31). Genes: hisE (CB4_00742, A0A0U5B8T1)
  1-(5-phospho-beta-D-ribosyl)-5'-AMP + H2O = 1-(5-phospho-beta-D-ribosyl)-5-[(5-phospho-beta-D-ribosylamino)methylideneamino]imidazole-4-carboxamide [RHEA:20049]
  1-(5-phospho-beta-D-ribosyl)-ATP + H2O = 1-(5-phospho-beta-D-ribosyl)-5'-AMP + diphosphate + H(+) [RHEA:22828]
Step 4 of 9: 1-(5-phosphoribosyl)-5-[(5-phosphoribosylamino)methylideneamino]imidazole-4-carboxamide isomerase (EC 5.3.1.16). Genes: hisA (CB4_00739, A0A0U4NCD5)
  1-(5-phospho-beta-D-ribosyl)-5-[(5-phospho-beta-D-ribosylamino)methylideneamino]imidazole-4-carboxamide = 5-[(5-phospho-1-deoxy-D-ribulos-1-ylimino)methylamino]-1-(5-phospho-beta-D-ribosyl)imidazole-4-carboxamide [RHEA:15469]
Step 5 of 9: imidazole glycerol-phosphate synthase (EC 4.3.2.10). Genes: hisF (CB4_00740, A0A0U5AS25)
  5-[(5-phospho-1-deoxy-D-ribulos-1-ylimino)methylamino]-1-(5-phospho-beta-D-ribosyl)imidazole-4-carboxamide + L-glutamine = D-erythro-1-(imidazol-4-yl)glycerol 3-phosphate + 5-amino-1-(5-phospho-beta-D-ribosyl)imidazole-4-carboxamide + L-glutamate + H(+) [RHEA:24793]
Step 5 of 9: imidazole glycerol-phosphate synthase (EC 4.3.2.10); glutaminase (EC 3.5.1.2). Genes: hisH1 (CB4_00738, A0A0U5C4H4)
  5-[(5-phospho-1-deoxy-D-ribulos-1-ylimino)methylamino]-1-(5-phospho-beta-D-ribosyl)imidazole-4-carboxamide + L-glutamine = D-erythro-1-(imidazol-4-yl)glycerol 3-phosphate + 5-amino-1-(5-phospho-beta-D-ribosyl)imidazole-4-carboxamide + L-glutamate + H(+) [RHEA:24793]
  L-glutamine + H2O = L-glutamate + NH4(+) [RHEA:15889]
Step 6 of 9: imidazoleglycerol-phosphate dehydratase (EC 4.2.1.19). Genes: hisB (CB4_00737, A0A0U5AWM1)
  D-erythro-1-(imidazol-4-yl)glycerol 3-phosphate = 3-(imidazol-4-yl)-2-oxopropyl phosphate + H2O [RHEA:11040]
Step 7 of 9: histidinol-phosphate transaminase (EC 2.6.1.9). Genes: hisC (CB4_03061, A0A0U4NJE4)
  L-histidinol phosphate + 2-oxoglutarate = 3-(imidazol-4-yl)-2-oxopropyl phosphate + L-glutamate [RHEA:23744]
Step 8 of 9: histidinol-phosphatase (EC 3.1.3.15). Genes: hisK (CB4_02818, A0A0U5C8J3)
  L-histidinol phosphate + H2O = L-histidinol + phosphate [RHEA:14465]
Step 9 of 9: histidinol dehydrogenase (EC 1.1.1.23). Genes: hisD (CB4_00736, A0A0U5AS20)
  L-histidinol + 2 NAD(+) + H2O = L-histidine + 2 NADH + 3 H(+) [RHEA:20641]

Not placed at a step:
Other members. Genes: hisZ (CB4_00734, A0A0U5B052)
